A KEGG organism pathway
Organism: Sporolactobacillus terrae (Prokaryotes > Bacteria > Bacilli > Sporolactobacillus)
Derived from the reference map by orthology, which does not show that the pathway is active here.

Reaction sequence 1 (genes listed for only part of it)
1) D-Glucose 1-phosphate => UDP-glucose. UTP + D-Glucose 1-phosphate <=> Diphosphate + UDP-glucose (R00289, EC 2.7.7.9). Catalysed by UTP--glucose-1-phosphate uridylyltransferase: galU (C0679_02310), galU (C0679_02420).
2) UDP-glucose => Amylose. Reaction R00292. No gene is listed for this step.
3) From the substrate of step 1: D-Glucose 1-phosphate => ADP-glucose. ATP + D-Glucose 1-phosphate <=> Diphosphate + ADP-glucose (R00948, EC 2.7.7.27). Catalysed by glucose-1-phosphate adenylyltransferase: glgD (C0679_08115), C0679_08120, glgD (C0679_08975).
4) ADP-glucose => Amylose. ADP-glucose + Amylose <=> ADP + Amylose (R02421, EC 2.4.1.21). Catalysed by starch synthase: C0679_08125.
5) Amylose <=> Starch (R02110, EC 2.4.1.18). Catalysed by 1,4-alpha-glucan branching enzyme: C0679_08130.

Reaction sequence 2
1) Starch => D-Glucose 1-phosphate. Starch + Orthophosphate <=> Amylose + D-Glucose 1-phosphate (R02111, EC 2.4.1.1). Catalysed by glycogen phosphorylase: C0679_08110.
2) D-Glucose 1-phosphate <=> D-Glucose 6-phosphate (R08639, EC 5.4.2.2). Catalysed by phosphoglucomutase: C0679_11110.

Further reactions
* D-Glucose => D-Glucose 6-phosphate. ATP + D-Glucose <=> ADP + D-Glucose 6-phosphate (R00299, EC 2.7.1.2). Catalysed by glucokinase: C0679_09235.
* beta-D-Glucose 1-phosphate <=> D-Glucose 6-phosphate (R11310, EC 5.4.2.6). Catalysed by beta-phosphoglucomutase: pgmB (C0679_11210), pgmB (C0679_15410).
* D-Glucose 6-phosphate <=> D-Fructose 6-phosphate (R00771, EC 5.3.1.9). Catalysed by glucose-6-phosphate isomerase: C0679_05430.
* alpha,alpha'-Trehalose 6-phosphate => D-Glucose + D-Glucose 6-phosphate. H2O + alpha,alpha'-Trehalose 6-phosphate <=> D-Glucose + D-Glucose 6-phosphate (R00837, EC 3.2.1.122, 3.2.1.93). Catalysed by trehalose-6-phosphate hydrolase: treC (C0679_04865); maltose-6'-phosphate glucosidase: C0679_12415.
* alpha,alpha-Trehalose => alpha,alpha'-Trehalose 6-phosphate. alpha,alpha-Trehalose + Protein N(pi)-phospho-L-histidine <=> alpha,alpha'-Trehalose 6-phosphate + Protein histidine (R02780, EC 2.7.1.201). Catalysed by sugar PTS system EIIA component: C0679_12435; trehalose PTS system EIIBC or EIIBCA component: C0679_04860.
* Starch <=> Dextrin + Maltose (R02112, EC 3.2.1.133). Catalysed by cyclomaltodextrinase / maltogenic alpha-amylase / neopullulanase: C0679_08105, C0679_11240.
* Maltose => D-Glucose. Maltose + H2O <=> 2 D-Glucose (R00028, EC 3.2.1.20). Catalysed by alpha-glucosidase: C0679_04165.
* Maltose => D-Glucose + beta-D-Glucose 1-phosphate. Maltose + Orthophosphate <=> D-Glucose + beta-D-Glucose 1-phosphate (R01555, EC 2.4.1.8). Catalysed by maltose phosphorylase: C0679_11215, C0679_15420.
* Maltose => Maltose 6'-phosphate. Protein N(pi)-phospho-L-histidine + Maltose <=> Protein histidine + Maltose 6'-phosphate (R04111, EC 2.7.1.208). Catalysed by alpha-glucoside PTS system EIICB component: C0679_07800, C0679_12410; sugar PTS system EIIA component: C0679_12435.
* Maltose 6'-phosphate => D-Glucose + D-Glucose 6-phosphate. H2O + Maltose 6'-phosphate <=> D-Glucose + D-Glucose 6-phosphate (R00838, EC 3.2.1.122). Catalysed by maltose-6'-phosphate glucosidase: C0679_12415.
* Dextrin => D-Glucose. Dextrin + H2O <=> D-Glucose + Dextrin (R01791, EC 3.2.1.10). Catalysed by oligo-1,6-glucosidase: C0679_03530, C0679_03650, C0679_11245, C0679_12555.
* Cyclomaltodextrin => Maltodextrin. Cyclomaltodextrin + H2O <=> Maltodextrin (R03122, EC 3.2.1.54). Catalysed by cyclomaltodextrinase / maltogenic alpha-amylase / neopullulanase: C0679_08105, C0679_11240.
* Maltodextrin => Maltose. Maltodextrin + H2O <=> Maltose (R11262, EC 3.2.1.133). Catalysed by cyclomaltodextrinase / maltogenic alpha-amylase / neopullulanase: C0679_08105, C0679_11240.
* Sucrose => D-Glucose + D-Fructose. Sucrose + H2O <=> D-Fructose + D-Glucose (R00801, EC 3.2.1.10, 3.2.1.20, 3.2.1.26). Catalysed by oligo-1,6-glucosidase: C0679_03530, C0679_03650, C0679_11245, C0679_12555; alpha-glucosidase: C0679_04165; beta-fructofuranosidase: C0679_02545.
* D-Fructose => D-Fructose 6-phosphate. ATP + D-Fructose <=> ADP + D-Fructose 6-phosphate (R00760, EC 2.7.1.4). Catalysed by fructokinase: C0679_02550.
* Sucrose => Sucrose 6-phosphate. Sucrose + Protein N(pi)-phospho-L-histidine <=> Sucrose 6-phosphate + Protein histidine (R00811, EC 2.7.1.211). Catalysed by sucrose PTS system EIIBCA or EIIBC component: C0679_11055.
* Sucrose 6-phosphate => D-Fructose + D-Glucose 6-phosphate. Sucrose 6-phosphate + H2O <=> D-Fructose + D-Glucose 6-phosphate (R03921, EC 3.2.1.26). Catalysed by beta-fructofuranosidase: C0679_02545.
* Isomaltose => D-Glucose. Isomaltose + H2O <=> alpha-D-Glucose + D-Glucose (R01718, EC 3.2.1.10). Catalysed by oligo-1,6-glucosidase: C0679_03530, C0679_03650, C0679_11245, C0679_12555.
* Sucrose => Levan + D-Glucose. D-Glucose + Levan <=> Sucrose + Levan (R05140, EC 2.4.1.10). Catalysed by levansucrase: C0679_02050.
* Levan <=> Levanbiose (R11311, EC 3.2.1.65). Catalysed by levanase: C0679_02055.

Name of this pathway: Starch and sucrose metabolism - Sporolactobacillus terrae
KEGG pathway stea00500
Class: Metabolism > Carbohydrate metabolism

Modules complete in this genome
* Glycogen biosynthesis, glucose-1P => glycogen/starch (M00854)
